Fatty acid degradation - Hyphomicrobium denitrificans ATCC 51888
KEGG pathway hdn00071
Organism: Hyphomicrobium denitrificans ATCC 51888 (Prokaryotes > Bacteria > Alphaproteobacteria > Hyphomicrobium)
Genes are placed on KEGG's reference pathway by orthology. The organism may not use every step.
Class: Metabolism > Lipid metabolism

## beta-Oxidation (module M00087, partly present)
Step 1: Palmitoyl-CoA => trans-Hexadec-2-enoyl-CoA. Palmitoyl-CoA + FAD <=> trans-Hexadec-2-enoyl-CoA + FADH2 (R01279, EC 1.3.99.-). Catalysed by acyl-CoA dehydrogenase: Hden_1402.
Step 2: trans-Hexadec-2-enoyl-CoA <=> (S)-3-Hydroxyhexadecanoyl-CoA. (S)-3-Hydroxyhexadecanoyl-CoA <=> trans-Hexadec-2-enoyl-CoA + H2O (R04738, EC 4.2.1.17). Catalysed by 3-hydroxyacyl-CoA dehydrogenase / enoyl-CoA hydratase / 3-hydroxybutyryl-CoA epimerase: Hden_1403.
Step 3: (S)-3-Hydroxyhexadecanoyl-CoA <=> 3-Oxopalmitoyl-CoA. (S)-3-Hydroxyhexadecanoyl-CoA + NAD+ <=> 3-Oxopalmitoyl-CoA + NADH + H+ (R04737, EC 1.1.1.35). Catalysed by 3-hydroxyacyl-CoA dehydrogenase / enoyl-CoA hydratase / 3-hydroxybutyryl-CoA epimerase: Hden_1403.
Step 4: 3-Oxopalmitoyl-CoA <=> Tetradecanoyl-CoA + Acetyl-CoA. Reaction R03991. No gene is listed for this step.
Step 5: Tetradecanoyl-CoA => trans-Tetradec-2-enoyl-CoA. Tetradecanoyl-CoA + FAD <=> trans-Tetradec-2-enoyl-CoA + FADH2 (R03990, EC 1.3.99.-). Catalysed by acyl-CoA dehydrogenase: Hden_1402.
Step 6: trans-Tetradec-2-enoyl-CoA <=> (S)-3-Hydroxytetradecanoyl-CoA. (S)-3-Hydroxytetradecanoyl-CoA <=> trans-Tetradec-2-enoyl-CoA + H2O (R04740, EC 4.2.1.17). Catalysed by 3-hydroxyacyl-CoA dehydrogenase / enoyl-CoA hydratase / 3-hydroxybutyryl-CoA epimerase: Hden_1403.
Step 7: (S)-3-Hydroxytetradecanoyl-CoA <=> 3-Oxotetradecanoyl-CoA. (S)-3-Hydroxytetradecanoyl-CoA + NAD+ <=> 3-Oxotetradecanoyl-CoA + NADH (R04739, EC 1.1.1.35). Catalysed by 3-hydroxyacyl-CoA dehydrogenase / enoyl-CoA hydratase / 3-hydroxybutyryl-CoA epimerase: Hden_1403.
Step 8: 3-Oxotetradecanoyl-CoA <=> Lauroyl-CoA + Acetyl-CoA. Reaction R03858. No gene is listed for this step.
Step 9: Lauroyl-CoA => 2-trans-Dodecenoyl-CoA. Lauroyl-CoA + FAD <=> 2-trans-Dodecenoyl-CoA + FADH2 (R03857, EC 1.3.99.-). Catalysed by acyl-CoA dehydrogenase: Hden_1402.
Step 10: 2-trans-Dodecenoyl-CoA <=> (S)-3-Hydroxydodecanoyl-CoA. (S)-3-Hydroxydodecanoyl-CoA <=> 2-trans-Dodecenoyl-CoA + H2O (R04170, EC 4.2.1.17). Catalysed by 3-hydroxyacyl-CoA dehydrogenase / enoyl-CoA hydratase / 3-hydroxybutyryl-CoA epimerase: Hden_1403.
Step 11: (S)-3-Hydroxydodecanoyl-CoA <=> 3-Oxododecanoyl-CoA. (S)-3-Hydroxydodecanoyl-CoA + NAD+ <=> 3-Oxododecanoyl-CoA + NADH + H+ (R04741, EC 1.1.1.35). Catalysed by 3-hydroxyacyl-CoA dehydrogenase / enoyl-CoA hydratase / 3-hydroxybutyryl-CoA epimerase: Hden_1403.
Step 12: 3-Oxododecanoyl-CoA <=> Decanoyl-CoA + Acetyl-CoA. Reaction R04742. No gene is listed for this step.
Step 13: Decanoyl-CoA => trans-Dec-2-enoyl-CoA. Decanoyl-CoA + FAD <=> trans-Dec-2-enoyl-CoA + FADH2 (R04754, EC 1.3.99.-). Catalysed by acyl-CoA dehydrogenase: Hden_1402.
Step 14: trans-Dec-2-enoyl-CoA <=> (S)-Hydroxydecanoyl-CoA. (S)-Hydroxydecanoyl-CoA <=> trans-Dec-2-enoyl-CoA + H2O (R04744, EC 4.2.1.17). Catalysed by 3-hydroxyacyl-CoA dehydrogenase / enoyl-CoA hydratase / 3-hydroxybutyryl-CoA epimerase: Hden_1403.
Step 15: (S)-Hydroxydecanoyl-CoA <=> 3-Oxodecanoyl-CoA. Reaction R04743. No gene is listed for this step.
Step 16: 3-Oxodecanoyl-CoA <=> Octanoyl-CoA + Acetyl-CoA. Reaction R03778. No gene is listed for this step.
Step 17: Octanoyl-CoA => trans-Oct-2-enoyl-CoA. Octanoyl-CoA + FAD <=> trans-Oct-2-enoyl-CoA + FADH2 (R03777, EC 1.3.99.-). Catalysed by acyl-CoA dehydrogenase: Hden_1402.
Step 18: trans-Oct-2-enoyl-CoA <=> (S)-3-Hydroxyoctanoyl-CoA. (S)-3-Hydroxyoctanoyl-CoA <=> trans-Oct-2-enoyl-CoA + H2O (R04746, EC 4.2.1.17). Catalysed by 3-hydroxyacyl-CoA dehydrogenase / enoyl-CoA hydratase / 3-hydroxybutyryl-CoA epimerase: Hden_1403.
Step 19: (S)-3-Hydroxyoctanoyl-CoA <=> 3-Oxooctanoyl-CoA. (S)-3-Hydroxyoctanoyl-CoA + NAD+ <=> 3-Oxooctanoyl-CoA + NADH + H+ (R04745, EC 1.1.1.35). Catalysed by 3-hydroxyacyl-CoA dehydrogenase / enoyl-CoA hydratase / 3-hydroxybutyryl-CoA epimerase: Hden_1403.
Step 20: 3-Oxooctanoyl-CoA <=> Hexanoyl-CoA + Acetyl-CoA. Reaction R04747. No gene is listed for this step.
Step 21: Hexanoyl-CoA => trans-Hex-2-enoyl-CoA. Hexanoyl-CoA + FAD <=> trans-Hex-2-enoyl-CoA + FADH2 (R04751, EC 1.3.99.-). Catalysed by acyl-CoA dehydrogenase: Hden_1402.
Step 22: trans-Hex-2-enoyl-CoA <=> (S)-Hydroxyhexanoyl-CoA. (S)-Hydroxyhexanoyl-CoA <=> trans-Hex-2-enoyl-CoA + H2O (R04749, EC 4.2.1.17). Catalysed by 3-hydroxyacyl-CoA dehydrogenase / enoyl-CoA hydratase / 3-hydroxybutyryl-CoA epimerase: Hden_1403.
Step 23: (S)-Hydroxyhexanoyl-CoA <=> 3-Oxohexanoyl-CoA. (S)-Hydroxyhexanoyl-CoA + NAD+ <=> 3-Oxohexanoyl-CoA + NADH + H+ (R04748, EC 1.1.1.35). Catalysed by 3-hydroxyacyl-CoA dehydrogenase / enoyl-CoA hydratase / 3-hydroxybutyryl-CoA epimerase: Hden_1403.
Step 24: 3-Oxohexanoyl-CoA <=> Butanoyl-CoA + Acetyl-CoA. Acetyl-CoA + Butanoyl-CoA <=> CoA + 3-Oxohexanoyl-CoA (R01177, EC 2.3.1.9). Catalysed by acetyl-CoA C-acetyltransferase: Hden_1404, Hden_2771.
Step 25: Butanoyl-CoA => Crotonoyl-CoA. Butanoyl-CoA + FAD <=> FADH2 + Crotonoyl-CoA (R01175, EC 1.3.99.-). Catalysed by acyl-CoA dehydrogenase: Hden_1402.
Step 26: Crotonoyl-CoA <=> (S)-3-Hydroxybutanoyl-CoA. (S)-3-Hydroxybutanoyl-CoA <=> Crotonoyl-CoA + H2O (R03026, EC 4.2.1.17). Catalysed by 3-hydroxyacyl-CoA dehydrogenase / enoyl-CoA hydratase / 3-hydroxybutyryl-CoA epimerase: Hden_1403.
Step 27: (S)-3-Hydroxybutanoyl-CoA <=> Acetoacetyl-CoA. (S)-3-Hydroxybutanoyl-CoA + NAD+ <=> Acetoacetyl-CoA + NADH + H+ (R01975, EC 1.1.1.35). Catalysed by 3-hydroxyacyl-CoA dehydrogenase / enoyl-CoA hydratase / 3-hydroxybutyryl-CoA epimerase: Hden_1403.
Step 28: Acetoacetyl-CoA <=> Acetyl-CoA. 2 Acetyl-CoA <=> CoA + Acetoacetyl-CoA (R00238, EC 2.3.1.9). Catalysed by acetyl-CoA C-acetyltransferase: Hden_1404, Hden_2771.

## Further reactions
Hexadecanoic acid <=> Palmitoyl-CoA. ATP + Hexadecanoic acid + CoA <=> AMP + Palmitoyl-CoA + Diphosphate (R01280, EC 6.2.1.3). Catalysed by long-chain-fatty-acid---CoA ligase: Hden_1836.
(S)-3-Hydroxybutanoyl-CoA <=> (R)-3-Hydroxybutanoyl-CoA (R03276, EC 5.1.2.3). Catalysed by 3-hydroxyacyl-CoA dehydrogenase / enoyl-CoA hydratase / 3-hydroxybutyryl-CoA epimerase: Hden_1403.
Acyl-carrier protein + Long-chain fatty acid <=> Long-chain acyl-[acyl-carrier protein]. ATP + Long-chain fatty acid + Acyl-carrier protein <=> AMP + Diphosphate + Long-chain acyl-[acyl-carrier protein] (R01406, EC 6.2.1.20). Catalysed by acyl-[acyl-carrier-protein]-phospholipid O-acyltransferase / long-chain-fatty-acid--[acyl-carrier-protein] ligase: Hden_2665.

## Modules complete in this genome
beta-Oxidation, acyl-CoA synthesis (M00086)
